Organism: Phyllostachys edulis
Source: MapMan bin assignment (PLAZA 5.0)

Genes assigned to this bin (2):
- PH02Gene11549
- PH02Gene16091

MapMan bin: Protein modification > phosphorylation > CMGC protein kinase superfamily > CDK protein kinase families > protein kinase (CDKD/CDK7)
Identifier: 18.4.3.1.4
Parent bin: Protein modification > phosphorylation > CMGC protein kinase superfamily > CDK protein kinase families
